Protein modification > acetylation > N-terminal acetylase (NAA60)
Cenchrus purpureus, MapMan bin assignment (PLAZA 5.0)

Identifier: 18.2.7
Parent bin: Protein modification > acetylation

Genes assigned to this bin (2):
- GWHGAORA024882
- GWHGAORA060321
